Urea degradation in Scopulibacillus darangshiensis

Class: Nitrogen metabolism. Proteins placed by automatic annotation (unreviewed entries).

Sub-pathway: CO(2) and NH(3) from urea (urease route)
Step 1 of 1: urease (EC 3.5.1.5). Genes: ureA (EV207_10418, A0A4R2P7D2), ureB (EV207_10419, A0A4R2P7D4), ureC (EV207_10420, A0A4R2P9T2), ureC (EV207_13833, A0A4V2SL49)
  urea + 2 H2O + H(+) = hydrogencarbonate + 2 NH4(+) [RHEA:20557]
